Protein lipoylation via endogenous pathway in Fusarium euwallaceae

Class: Protein modification. Proteins placed by automatic annotation (unreviewed entries).

Sub-pathway: protein N(6)-(lipoyl)lysine from octanoyl-[acyl-carrier-protein]
Step 2 of 2: lipoyl synthase (EC 2.8.1.8). Genes: BHE90_008668 (A0A430LMD1)
  [[Fe-S] cluster scaffold protein carrying a second [4Fe-4S](2+) cluster] + N(6)-octanoyl-L-lysyl-[protein] + 2 oxidized [2Fe-2S]-[ferredoxin] + 2 S-adenosyl-L-methionine + 4 H(+) = [[Fe-S] cluster scaffold protein] + N(6)-[(R)-dihydrolipoyl]-L-lysyl-[protein] + 4 Fe(3+) + 2 hydrogen sulfide + 2 5'-deoxyadenosine + 2 L-methionine + 2 reduced [2Fe-2S]-[ferredoxin] [RHEA:16585]
